L-phenylalanine biosynthesis in Hyphomonas jannaschiana VP2

Class: Amino-acid biosynthesis. Proteins placed by automatic annotation (unreviewed entries).

Sub-pathway: phenylpyruvate from prephenate
Step 1 of 1: prephenate dehydratase (EC 4.2.1.51). Genes: HJA_00595 (A0A059FKC6)
  prephenate + H(+) = 3-phenylpyruvate + CO2 + H2O [RHEA:21648]
